A KEGG organism pathway
Organism: Chitinophaga pollutisoli (Prokaryotes > Bacteria > Bacteroidota > Chitinophaga)
Genes are placed on KEGG's reference pathway by orthology. The organism may not use every step.
Only part of this genome's gene assignments is listed here.

Genes:
rplA (WJU16_18905): large subunit ribosomal protein L1 [K02863]
rplJ (WJU16_18910): large subunit ribosomal protein L10 [K02864]
rplK (WJU16_18900): large subunit ribosomal protein L11 [K02867]
rplN (WJU16_18445): large subunit ribosomal protein L14 [K02874]
rplO (WJU16_18490): large subunit ribosomal protein L15 [K02876]
rplP (WJU16_18430): large subunit ribosomal protein L16 [K02878]
rplR (WJU16_18475): large subunit ribosomal protein L18 [K02881]
rplB (WJU16_18410): large subunit ribosomal protein L2 [K02886]
rplT (WJU16_25980): large subunit ribosomal protein L20 [K02887]
rplU (WJU16_06695): large subunit ribosomal protein L21 [K02888]
rplV (WJU16_18420): large subunit ribosomal protein L22 [K02890]
rplW (WJU16_18405): large subunit ribosomal protein L23 [K02892]
rplX (WJU16_18450): large subunit ribosomal protein L24 [K02895]
WJU16_17975: 50S ribosomal protein L25 [K02897]
rpmA (WJU16_06700): large subunit ribosomal protein L27 [K02899]
rpmB (WJU16_02090): large subunit ribosomal protein L28 [K02902]
rpmC (WJU16_18435): large subunit ribosomal protein L29 [K02904]
rplC (WJU16_18395): large subunit ribosomal protein L3 [K02906]
rpmD (WJU16_18485): large subunit ribosomal protein L30 [K02907]
rpmF (WJU16_21060): large subunit ribosomal protein L32 [K02911]
rpmG (WJU16_02085): large subunit ribosomal protein L33 [K02913]
rpmH (WJU16_11475): large subunit ribosomal protein L34 [K02914]
rpmI (WJU16_25985): large subunit ribosomal protein L35 [K02916]
rpmJ (WJU16_18510): large subunit ribosomal protein L36 [K02919]
rplE (WJU16_18455): large subunit ribosomal protein L5 [K02931]
rplL (WJU16_18915): large subunit ribosomal protein L7/L12 [K02935]
rplI (WJU16_17125): large subunit ribosomal protein L9 [K02939]
rpsA (WJU16_07925): small subunit ribosomal protein S1 [K02945]
rpsK (WJU16_18520): small subunit ribosomal protein S11 [K02948]
rpsL (WJU16_18280): small subunit ribosomal protein S12 [K02950]
rpsM (WJU16_18515): small subunit ribosomal protein S13 [K02952]
rpsN (WJU16_18460): small subunit ribosomal protein S14 [K02954]
rpsO (WJU16_07250): small subunit ribosomal protein S15 [K02956]
rpsP (WJU16_16365): small subunit ribosomal protein S16 [K02959]
rpsQ (WJU16_18440): small subunit ribosomal protein S17 [K02961]
rpsR (WJU16_17130): small subunit ribosomal protein S18 [K02963]
rpsS (WJU16_18415): small subunit ribosomal protein S19 [K02965]
rpsB (WJU16_14260): small subunit ribosomal protein S2 [K02967]
rpsU (WJU16_18835): small subunit ribosomal protein S21 [K02970]
rpsC (WJU16_18425): small subunit ribosomal protein S3 [K02982]
rpsD (WJU16_18525): small subunit ribosomal protein S4 [K02986]
rpsE (WJU16_18480): small subunit ribosomal protein S5 [K02988]
rpsF (WJU16_17135): small subunit ribosomal protein S6 [K02990]
rpsG (WJU16_18285): small subunit ribosomal protein S7 [K02992]
rpsH (WJU16_18465): small subunit ribosomal protein S8 [K02994]
rpsI (WJU16_14265): small subunit ribosomal protein S9 [K02996]
WJU16_14205: 30S ribosomal protein THX [K19033]

This pathway is Ribosome - Chitinophaga pollutisoli.
KEGG pathway cpol03010
Class: Genetic Information Processing > Translation
